Akkermansia sp. JRP_AM1

Carbohydrate-active enzymes of this genome, by CAZy family (locus or protein name [GenBank protein]).
Taxonomy ID: 3414159
Lineage: cellular organisms; Bacteria; Pseudomonadati; PVC group; Verrucomicrobiota; Verrucomicrobiia; Verrucomicrobiales; Akkermansiaceae; Akkermansia; unclassified Akkermansia
Glycoside Hydrolases (GH) in 83 proteins; GlycosylTransferases (GT) in 86 proteins; Polysaccharide Lyases (PL) in 1 proteins; Carbohydrate Esterases (CE) in 4 proteins; Carbohydrate-Binding Modules (CBM) in 15 proteins

GH2 (6): PVA48_05770 [XQU06461.1]; PVA48_00535 [XQU05505.1]; PVA48_00530 [XQU05504.1]; PVA48_09730 [XQU06919.1]; PVA48_00540 [XQU05506.1]; PVA48_07980 [XQU03948.1]
GH13 (4): PVA48_00695 (fragment) [XQU05536.1]; PVA48_13625 [XQU04994.1]; PVA48_15725 (fragment) [XQU05377.1]; PVA48_00700 (fragment) [XQU05537.1]
GH16 (4): PVA48_06690 [XQU06639.1]; PVA48_05395 (fragment) [XQU06394.1]; PVA48_05400 (fragment) [XQU06395.1]; PVA48_12890 [XQU04856.1]
GH18 (2): PVA48_12570 [XQU04796.1]; PVA48_14505 [XQU05157.1]
GH20 (13): PVA48_08985 [XQU04130.1]; PVA48_12655 [XQU04811.1]; PVA48_07315 [XQU06756.1]; PVA48_00520 [XQU05502.1]; PVA48_04365 [XQU06204.1]; PVA48_12725 [XQU04825.1]; PVA48_05440 [XQU06403.1]; PVA48_14385 [XQU05134.1]; PVA48_13650 (fragment) [XQU06944.1]; PVA48_09285 [XQU04186.1]; PVA48_14975 [XQU05239.1]; PVA48_14980 [XQU05240.1]; PVA48_06735 [XQU06647.1]
GH27 (3): PVA48_03550 (fragment) [XQU06054.1]; PVA48_03545 (fragment) [XQU06053.1]; PVA48_05700 [XQU06448.1]
GH29 (5): PVA48_09015 (fragment) [XQU06914.1]; PVA48_05575 (fragment) [XQU06429.1]; PVA48_11985 [XQU04681.1]; PVA48_09020 (fragment) [XQU04136.1]; PVA48_10700 [XQU04445.1]
GH29+CBM32 (2): PVA48_05570 (fragment) [XQU06428.1]; PVA48_00110 [XQU05426.1]
GH31 (1): PVA48_14045 [XQU05071.1]
GH31+CBM32 (1): PVA48_04590 [XQU06245.1]
GH33 (3): PVA48_07480 [XQU06787.1]; PVA48_13810 [XQU05028.1]; PVA48_05745 [XQU06456.1]
GH35 (2): PVA48_06305 (fragment) [XQU06564.1]; PVA48_06300 (fragment) [XQU06563.1]
GH35+CBM32 (1): PVA48_00355 [XQU05471.1]
GH36 (5): PVA48_10235 (fragment) [XQU04357.1]; PVA48_05505 [XQU06415.1]; PVA48_08200 (fragment) [XQU03989.1]; PVA48_14445 [XQU05146.1]; PVA48_10240 (fragment) [XQU04358.1]
GH43 (2): PVA48_06905 [XQU06679.1]; PVA48_06900 [XQU06678.1]
GH57 (2): PVA48_14025 (fragment) [XQU06946.1]; PVA48_14030 (fragment) [XQU05068.1]
GH63 (1): PVA48_06740 [XQU06648.1]
GH73 (1): PVA48_11640 [XQU04620.1]
GH77 (1): PVA48_00815 [XQU05556.1]
GH84 (2): PVA48_08905 [XQU04116.1]; PVA48_11455 [XQU04587.1]
GH89 (4): PVA48_11405 (fragment) [XQU04577.1]; PVA48_11400 (fragment) [XQU04576.1]; PVA48_03295 (fragment) [XQU06014.1]; PVA48_03300 (fragment) [XQU06015.1]
GH95 (4): PVA48_10430 [XQU04394.1]; PVA48_03790 [XQU06098.1]; PVA48_11915 (fragment) [XQU04672.1]; PVA48_11920 (fragment) [XQU04673.1]
GH97 (1): PVA48_02400 (fragment) [XQU06864.1]
GH105 (1): PVA48_05475 (fragment) [XQU06410.1]
GH108 (1): PVA48_10800 (fragment) [XQU04464.1]
GH109 (2): PVA48_11930 [XQU04675.1]; PVA48_05055 [XQU06336.1]
GH110 (2): PVA48_01915 (fragment) [XQU05762.1]; PVA48_01910 (fragment) [XQU05761.1]
GH123 (1): PVA48_05960 (fragment) [XQU06499.1]
GH177 (1): PVA48_03345 [XQU06019.1]
GH181 (1): PVA48_01335 [XQU05652.1]
GHnc (1): PVA48_02095 [XQU05796.1]
GT2 (25): PVA48_06465 [XQU06595.1]; PVA48_01085 [XQU05606.1]; PVA48_08425 [XQU04029.1]; PVA48_04890 [XQU06304.1]; PVA48_08375 [XQU04020.1]; PVA48_00150 [XQU05434.1]; PVA48_02070 (fragment) [XQU05792.1]; PVA48_04905 [XQU06307.1]; PVA48_15655 [XQU05364.1]; PVA48_12975 [XQU04871.1]; PVA48_02165 [XQU05810.1]; PVA48_04895 [XQU06305.1]; PVA48_13065 [XQU04887.1]; PVA48_12995 [XQU04875.1]; PVA48_04900 [XQU06306.1]; PVA48_02045 [XQU05787.1]; PVA48_02105 [XQU05798.1]; PVA48_02060 [XQU05790.1]; PVA48_07275 [XQU06749.1]; PVA48_06485 [XQU06598.1]; PVA48_01080 (fragment) [XQU05605.1]; PVA48_12990 [XQU04874.1]; PVA48_07290 [XQU06752.1]; PVA48_01075 (fragment) [XQU05604.1]; PVA48_07280 [XQU06750.1]
GT4 (26): PVA48_02075 (fragment) [XQU06862.1]; PVA48_00130 [XQU05430.1]; PVA48_14035 (fragment) [XQU05069.1]; PVA48_02500 [XQU05868.1]; PVA48_02120 (fragment) [XQU05801.1]; PVA48_13010 (fragment) [XQU04878.1]; PVA48_02110 (fragment) [XQU05799.1]; PVA48_02085 [XQU05794.1]; PVA48_13020 [XQU04879.1]; PVA48_02115 (fragment) [XQU05800.1]; PVA48_13015 (fragment) [XQU06939.1]; PVA48_13050 (fragment) [XQU04884.1]; PVA48_00170 [XQU05438.1]; PVA48_02050 (fragment) [XQU05788.1]; PVA48_13045 [XQU04883.1]; PVA48_06450 (fragment) [XQU06592.1]; PVA48_13055 (fragment) [XQU04885.1]; PVA48_02080 (fragment) [XQU05793.1]; PVA48_02065 [XQU05791.1]; PVA48_00140 [XQU05432.1]; PVA48_13035 (fragment) [XQU06940.1]; PVA48_02150 (fragment) [XQU05807.1]; PVA48_08735 (fragment) [XQU04084.1]; PVA48_04100 [XQU06157.1]; PVA48_02055 (fragment) [XQU05789.1]; PVA48_07250 [XQU06745.1]
GT6 (1): PVA48_12185 [XQU04720.1]
GT8 (5): PVA48_04915 (fragment) [XQU06309.1]; PVA48_06490 (fragment) [XQU06599.1]; PVA48_04920 [XQU06310.1]; PVA48_06495 (fragment) [XQU06600.1]; PVA48_07270 [XQU06748.1]
GT9 (3): PVA48_06480 (fragment) [XQU06597.1]; PVA48_06475 (fragment) [XQU06596.1]; PVA48_01380 (fragment) [XQU05658.1]
GT10 (3): PVA48_11470 [XQU04590.1]; PVA48_12215 (fragment) [XQU04726.1]; PVA48_06445 [XQU06591.1]
GT19 (2): PVA48_15260 (fragment) [XQU05289.1]; PVA48_15265 (fragment) [XQU05290.1]
GT26 (2): PVA48_00125 [XQU05429.1]; PVA48_05370 [XQU06390.1]
GT28 (4): PVA48_07130 (fragment) [XQU06723.1]; PVA48_07135 (fragment) [XQU06893.1]; PVA48_04715 (fragment) [XQU06269.1]; PVA48_04720 (fragment) [XQU06270.1]
GT30 (1): PVA48_08505 [XQU04043.1]
GT31+GT11 (1): PVA48_12180 (fragment) [XQU04719.1]
GT35 (1): PVA48_10095 (GlgP) [XQU04334.1]
GT51 (5): PVA48_12790 [XQU04838.1]; PVA48_05110 [XQU06345.1]; PVA48_03170 (fragment) [XQU05993.1]; PVA48_10490 (fragment) [XQU06924.1]; PVA48_03165 (fragment) [XQU05992.1]
GT119 (1): PVA48_07140 [XQU06724.1]
GTnc (5): PVA48_04105 [XQU06158.1]; PVA48_06650 [XQU06631.1]; PVA48_07255 [XQU06894.1]; PVA48_12175 [XQU04718.1]; PVA48_06435 [XQU06589.1]
PL38 (1): PVA48_06195 [XQU06543.1]
CE4 (1): PVA48_01660 [XQU05714.1]
CE9 (1): PVA48_04870 (NagA) [XQU06300.1]
CE11 (1): PVA48_14345 [XQU05127.1]
CE20 (1): PVA48_08640 [XQU04068.1]
CBM32 (3): PVA48_05765 [XQU06460.1]; PVA48_09010 (fragment) [XQU04135.1]; PVA48_09735 [XQU04271.1]
CBM32+GH123 (1): PVA48_05955 (fragment) [XQU06498.1]
CBM47 (1): PVA48_10345 [XQU04377.1]
CBM48+GH13 (1): PVA48_15730 (fragment) [XQU05378.1]
CBM50 (1): PVA48_05785 [XQU06464.1]
CBM50+CBM50 (1): PVA48_07145 [XQU06725.1]
CBM51+GH110 (1): PVA48_08475 [XQU04037.1]
CBMnc (2): PVA48_02240 [XQU05825.1]; PVA48_02245 [XQU05826.1]